Pentose and glucuronate interconversions in Methylophilus sp. Leaf414
Subsystem of Methylophilus_sp__Leaf414_SEED_model (roschlec/phdproject), a genome-scale metabolic model of Methylophilus sp. Leaf414. It holds 3 reactions and 3 genes.
The model file names no subsystems; reactions are grouped by the subsystem or pathway that their identifiers have in BiGG, VMH, KEGG or MetaCyc, so a group may be only a fragment of its pathway.

- L-Arabinose <=> L-Ribulose in the cytosol_0. L Arabinose aldose ketose isomerase (EC 5.3.1.4), encoded by fig|6666666.367529.peg.2526.
- Xylose <=> D-Lyxulose in the cytosol_0. D xylose aldose ketose isomerase (EC 5.3.1.5), encoded by fig|6666666.367529.peg.131.
- UTP + Glucose-1-phosphate <=> PPi + UDP-glucose in the cytosol_0. UTP:alpha-D-glucose-1-phosphate uridylyltransferase (EC 2.7.7.9), encoded by fig|6666666.367529.peg.261.